Pentose and glucuronate interconversion in Sediminibacterium ginsengisoli

Class: Carbohydrate metabolism. Proteins placed by automatic annotation (unreviewed entries).

Member: glucuronate isomerase (EC 5.3.1.12). Genes: uxaC (SAMN04488132_101423, A0A1T4K3E4)
  D-glucuronate = D-fructuronate [RHEA:13049]
  aldehydo-D-galacturonate = keto-D-tagaturonate [RHEA:27702]
Member: mannonate dehydratase (EC 4.2.1.8). Genes: uxuA (SAMN04488132_102137, A0A1T4KV40)
  D-mannonate = 2-dehydro-3-deoxy-D-gluconate + H2O [RHEA:20097]
